Protein translocation > nucleus > nucleocytoplasmic transport > nuclear pore complex (NPC) > inner ring > scaffold nucleoporin (CPR5)
Asparagus officinalis, MapMan bin assignment (PLAZA 5.0)

Identifier: 23.5.1.1.2.4
Parent bin: Protein translocation > nucleus > nucleocytoplasmic transport > nuclear pore complex (NPC) > inner ring

Genes assigned to this bin (1):
- evm.TU.AsparagusV1_02.1884.V1.1
